Phosphatidylglycerol biosynthesis in Cyprinus carpio

Class: Phospholipid metabolism. Proteins placed by automatic annotation (unreviewed entries).

Sub-pathway: phosphatidylglycerol from CDP-diacylglycerol
Step 1 of 2: CDP-diacylglycerol--glycerol-3-phosphate 1-phosphatidyltransferase (EC 2.7.8.5). Genes: LOC109046094 (A0A8C1FXC8), ENSCCRG00010023800.1 (A0A8C1L2I8)
  a CDP-1,2-diacyl-sn-glycerol + sn-glycerol 3-phosphate = a 1,2-diacyl-sn-glycero-3-phospho-(1'-sn-glycero-3'-phosphate) + CMP + H(+) [RHEA:12593]
